EMBL GEMs Dichelobacter nodosus VCS1703A: Reactions with no subsystem
Organism: Dichelobacter nodosus VCS1703A
9 reactions and 3 genes.

- Glutaredoxin (oxidized) + 2 Reduced glutathione => Glutaredoxin (reduced) + Oxidized glutathione in the cytosol. Glutaredoxin reductase (EC 1.8.4.2), encoded by grxD [WP_012031591_1].
- Acetoacetyl-CoA + H+ + Nicotinamide adenine dinucleotide - reduced <=> Nicotinamide adenine dinucleotide + S 3 Hydroxybutyryl CoA in the cytosol. 3 hydroxyacyl CoA dehydrogenase  acetoacetyl CoA, no gene assigned.
- S 3 Hydroxybutyryl CoA <=> Crotonoyl-CoA + H2O in the cytosol. 3 hydroxyacyl CoA dehydratase  3 hydroxybutanoyl CoA, no gene assigned.
- Nicotinate D-ribonucleotide + Diphosphate <=> H+ + Nicotinate + 5-Phospho-alpha-D-ribose 1-diphosphate in the cytosol. Nicotinate phosphoribosyltransferase, no gene assigned.
- Coenzyme A + Pyruvate + Ferredoxin (oxidized form 4:2) <=> Acetyl-CoA + CO2 + H+ + Ferredoxin (reduced form 4:2) in the cytosol. Pyruvate synthase, no gene assigned.
- Acetoacetyl-CoA + Acetyl-CoA + H2O => Coenzyme A + H+ + Hydroxymethylglutaryl CoA in the cytosol. Hydroxymethylglutaryl CoA synthase (ir) (EC 2.3.3.10), encoded by DNO_RS03935 [WP_012031123_1].
- 2 H+ + 2 Nicotinamide adenine dinucleotide phosphate - reduced + Hydroxymethylglutaryl CoA => Coenzyme A + 2 Nicotinamide adenine dinucleotide phosphate + R Mevalonate in the cytosol. Hydroxymethylglutaryl CoA reductase (ir) (EC 1.1.1.34), encoded by DNO_RS03925 [WP_012031121_1].
- L-Glutamate + N-Succinyl-2-L-amino-6-oxoheptanedioate => 2-Oxoglutarate + N-Succinyl-LL-2,6-diaminoheptanedioate in the cytosol. Succinyldiaminopimelate transaminase (EC 2.6.1.17), no gene assigned.
- 0.000215957 10-Formyltetrahydrofolate + 0.497466 L-Alanine + 0.000215957 S-Adenosyl-L-methionine + 0.286451 L-Arginine + 0.233442 L-Asparagine + 0.233442 L-Aspartate + 52.4155 ATP + 0.00504062 Calcium + 0.00504062 Chloride + 0.000557809 Coenzyme A + 9.68419e-05 Co2+ + 0.129292 CTP + 0.000686609 Cu2+ + 0.0886878 L-Cysteine + 0.0253397 DATP + 0.0261638 DCTP + 0.0261638 DGTP + 0.0253397 DTTP + 0.000215957 Flavin adenine dinucleotide oxidized + 0.00650293 Fe2+ + 0.00756142 Fe3+ + 0.254849 L-Glutamine + 0.254849 L-Glutamate + 0.59329 Glycine + 0.208303 GTP + 47.0666 H2O + 0.0917461 L-Histidine + 0.281354 L-Isoleucine + 0.189029 Potassium + 0.436303 L-Leucine + 0.332324 L-Lysine + 0.148832 L-Methionine + 0.00840103 Magnesium + 0.000215957 5,10-Methylenetetrahydrofolate + 0.000669178 Mn2+ + 9.68419e-05 Menaquinol 8 + 0.00177318 Nicotinamide adenine dinucleotide + 0.000432883 Nicotinamide adenine dinucleotide phosphate + 0.179414 L-Phenylalanine + 0.214074 L-Proline + 0.000215957 Pyridoxal 5'-phosphate + 0.000215957 Riboflavin + 0.208977 L-Serine + 0.004201 Sulfate + 0.000215957 5,6,7,8-Tetrahydrofolate + 0.000215957 Thiamine diphosphate + 0.245675 L-Threonine + 0.0550478 L-Tryptophan + 0.133541 L-Tyrosine + 0.0968419 Undecaprenyl-diphospho-N-acetylmuramoyl-(N-acetylglucosamine)-L-ala-D-glu-meso-2,6-diaminopimeloyl-D-ala-D-ala + 0.139553 UTP + 0.409798 L-Valine + 0.000330231 Zinc => 52.2462 ADP + 52.2462 H+ + 52.242 Phosphate + 0.749462 Diphosphate in the cytosol. Biomass reaction, no gene assigned.